Folate transport and metabolism - Salvia miltiorrhiza (redroot sage)
KEGG pathway smil04981
Organism: Salvia miltiorrhiza (redroot sage) (Eukaryotes > Plants > Eudicots > Mint family)
Genes are placed on KEGG's reference pathway by orthology. The organism may not use every step.
Only part of this genome's gene assignments is listed here.
Class: Organismal Systems > Digestive system

Genes:
  130986351: homocysteine S-methyltransferase 1 [K00547; EC 2.1.1.10]
  130991433: homocysteine S-methyltransferase 3-like [K00547; EC 2.1.1.10]
  131016325: homocysteine S-methyltransferase 2 [K00547; EC 2.1.1.10]
  130986734: serine hydroxymethyltransferase 4-like [K00600; EC 2.1.2.1]
  130991382: serine hydroxymethyltransferase 3, chloroplastic isoform X1 [K00600; EC 2.1.2.1]
  131001323: LOW QUALITY PROTEIN: serine hydroxymethyltransferase 4 [K00600; EC 2.1.2.1]
  131001763: serine hydroxymethyltransferase, mitochondrial [K00600; EC 2.1.2.1]
  131010621: serine hydroxymethyltransferase 2, mitochondrial isoform X1 [K00600; EC 2.1.2.1]
  131019027: serine hydroxymethyltransferase 7-like [K00600; EC 2.1.2.1]
  131001580: folylpolyglutamate synthase isoform X1 [K01930; EC 6.3.2.17]
  131005890: folylpolyglutamate synthase isoform X1 [K01930; EC 6.3.2.17]
  131014596: ABC transporter C family member 10 isoform X1 [K05666]
  130986311: ABC transporter G family member 21 [K05681]
  130986907: ABC transporter G family member 10-like [K05681]
  130987135: ABC transporter G family member 14-like [K05681]
  130987146: ABC transporter G family member 14-like [K05681]
  130989906: ABC transporter G family member 5 [K05681]
  130992118: ABC transporter G family member 11-like [K05681]
  130992124: ABC transporter G family member 11-like [K05681]
  130997633: ABC transporter G family member 6-like [K05681]
  131001454: ABC transporter G family member 1-like isoform X1 [K05681]
  131004409: ABC transporter G family member 11 [K05681]
  131006062: ABC transporter G family member 6-like [K05681]
  131006941: ABC transporter G family member 4-like [K05681]
  131006993: ABC transporter G family member 8-like [K05681]
  131010039: ABC transporter G family member 25-like [K05681]
  131010160: ABC transporter G family member 25-like [K05681]
  131011730: ABC transporter G family member 22-like [K05681]
  131012309: ABC transporter G family member 10-like [K05681]
  131013245: ABC transporter G family member 14-like [K05681]
  131013247: ABC transporter G family member 9-like [K05681]
  131013915: ABC transporter G family member 15-like isoform X1 [K05681]
  131014890: ABC transporter G family member 14 [K05681]
  131019612: ABC transporter G family member STR-like [K05681]
  131020413: ABC transporter G family member STR2-like [K05681]
  131020469: ABC transporter G family member 22-like isoform X1 [K05681]
  131022479: ABC transporter G family member 23 [K05681]
